MapMan bin: Chromatin organisation > DNA methylation > ROS1-mediated DNA demethylation > methylcytosine-specific DNA glycosylase (ROS1)
Species: Tarenaya hassleriana
Database: MapMan bin assignment (PLAZA 5.0)
Identifier: 12.5.3.1
Parent bin: Chromatin organisation > DNA methylation > ROS1-mediated DNA demethylation

Genes assigned to this bin (4):
- THA.LOC104800557
- THA.LOC104816454
- THA.LOC104816669
- THA.LOC104827483
